L-phenylalanine degradation in Colletotrichum spinosum

Class: Amino-acid degradation. Proteins placed by automatic annotation (unreviewed entries).

Sub-pathway: acetoacetate and fumarate from L-phenylalanine
Step 6 of 6: fumarylacetoacetase (EC 3.7.1.2). Genes: FAH (C8035_v008723, A0A4R8PQ53), fah (C8035_v001795, A0A4R8Q216), fahA-0 (C8035_v007539, A0A4V3HQQ4)
  4-fumarylacetoacetate + H2O = acetoacetate + fumarate + H(+) [RHEA:10244]

Not placed at a step:
Other members. Genes: hmgA-2 (C8035_v002253, A0A4R8PY15), hgd (C8035_v005993, A0A4R8Q2X2), Hgd-0 (C8035_v008845, A0A4R8Q9L4), hmgA-1 (C8035_v008130, A0A4R8QGV0), fahA-1 (C8035_v005874, A0A4V3HRH1)
